# Carbon fixation pathways in prokaryotes - Sphingomonas naphthae
KEGG pathway snap00720
Organism: Sphingomonas naphthae (Prokaryotes > Bacteria > Alphaproteobacteria > Sphingomonas)
Projected from a reference pathway through KEGG orthologs, so not all of it need apply to this organism.
Class: Metabolism > Energy metabolism

Carbon fixation is an important pathway for autotrophs living in various environments. Plants and cyanobacteria fix CO2 as organic compounds using solar energy mainly by the reductive pentose phosphate cycle (also called Calvin cycle, Calvin-Benson cycle, or Calvin-Benson-Bassham cycle). There are, at least, five additional carbon fixation pathways known to exist in autotrophic bacteria and archaea, which differ in reducing compounds, energy source, and oxygen sensitivity of enzymes. (i) The reductive citric acid cycle (Arnon-Buchanan cycle) is found in microaerophiles and anaerobes, such as green sulfur bacteria. In one complete turn of this cycle, four molecules of CO2 are fixed by the enzymes that are sensitive to oxygen, resulting in the production of one molecule of oxaloacetate, which is itself an intermediate of the cycle. (ii) The reductive acetyl-CoA pathway (Wood-Ljungdahl pathway) is found in strictly anaerobic bacteria and archaea (Proteobacteria, Planctomycetes, Spirochaetes, and Euryarchaeota), some of which are methane-forming. A bifunctional enzyme, carbon monoxide dehydrogenase/acetyl-CoA synthase, catalyzes the reactions from CO2 to CO and from CO2 to a methyl group, and then to generate acetyl-CoA. (iii) The 3-hydroxypropionate bicycle is found in some green non-sulphur bacteria of the family Chloroflexaceae. In one complete turn of this bicycle, three molecules of bicarbonate are converted into one molecule of pyruvate. In addition, this bicycle provides the secondary benefit of useful intermediates for biosynthesis: acetyl-CoA, glyoxylate, and succinyl-CoA. (iv) The hydroxypropionate-hydroxybutyrate cycle is found in aerobic Crenarchaeota, Acidianus, Metallosphaera, and Sulfolobales. Some of the intermediates and the carboxylation reactions are the same as in the 3-hydroxypropionate bicycle. One complete turn of this cycle generates two molecules of acetyl-CoA, one of which is reutilized in the the cycle and the other is removed for cell material biosynthesis. (v) The dicarboxylate-hydroxybutyrate cycle was named after its intermediates: succinate (a kind of dicarboxylate) and hydroxybutyrate. This cycle has been found only in Ignicoccus hospitals, a strictly anaerobic hyperthermophilic archaea. Recent genome study suggests that this cycle may exist in Desulfurococcales (to which Ignicoccus belongs) and Thermoproteales (a taxon close to the origin of archaea). The first half of the cycle, from acetyl-CoA to succinate-CoA, corresponds to the reductive citric acid cycle and the latter half of the cycle, from succinate-CoA to two molecules of acetyl-CoA, corresponds to the hydroxypropionate-hydroxybutyrate cycle.

Reductive citrate cycle (Arnon-Buchanan cycle) (module M00173, partly present):
Step 1: Acetyl-CoA => Pyruvate. Reaction R01196 or R10866. No gene is listed for this step.
Step 2: Pyruvate => Phosphoenolpyruvate. ATP + Pyruvate + Orthophosphate <=> AMP + Phosphoenolpyruvate + Diphosphate (R00206, EC 2.7.9.1). Catalysed by pyruvate, orthophosphate dikinase: ppdK (PQ455_08455).
Step 3: Phosphoenolpyruvate => Oxaloacetate. Orthophosphate + Oxaloacetate <=> H2O + Phosphoenolpyruvate + CO2 (R00345, EC 4.1.1.31). Catalysed by phosphoenolpyruvate carboxylase: ppc (PQ455_18220).
Step 4: Oxaloacetate => (S)-Malate. (S)-Malate + NAD+ <=> Oxaloacetate + NADH + H+ (R00342, EC 1.1.1.37). Catalysed by malate dehydrogenase: mdh (PQ455_02290).
Step 5: (S)-Malate <=> Fumarate. (S)-Malate <=> Fumarate + H2O (R01082, EC 4.2.1.2). Catalysed by fumarate hydratase, class I: PQ455_12090; fumarate hydratase, class II: fumC (PQ455_14135).
Step 6: Fumarate <=> Succinate. Quinone + Succinate <=> Hydroquinone + Fumarate (R02164, EC 1.3.5.1). Catalysed by succinate dehydrogenase flavoprotein subunit: sdhA (PQ455_15360); succinate dehydrogenase iron-sulfur subunit: PQ455_00265; succinate dehydrogenase cytochrome b subunit: sdhC (PQ455_15350); succinate dehydrogenase membrane anchor subunit: sdhD (PQ455_15355).
Step 7: Succinate => Succinyl-CoA. ATP + Succinate + CoA <=> ADP + Orthophosphate + Succinyl-CoA (R00405, EC 6.2.1.5). Catalysed by succinyl-CoA synthetase alpha subunit: sucD (PQ455_02280); succinyl-CoA synthetase beta subunit: sucC (PQ455_16305).
Step 8: Succinyl-CoA => 2-Oxoglutarate. Reaction R01197. No gene is listed for this step.
Step 9: 2-Oxoglutarate => Isocitrate. Isocitrate + NADP+ <=> 2-Oxoglutarate + CO2 + NADPH + H+ (R00267, EC 1.1.1.42). Catalysed by isocitrate dehydrogenase: PQ455_07670.
Step 10: Isocitrate => cis-Aconitate. Isocitrate <=> cis-Aconitate + H2O (R01900, EC 4.2.1.3). Catalysed by aconitate hydratase: acnA (PQ455_18395); aconitate hydratase 2 / 2-methylisocitrate dehydratase: PQ455_16050.
Step 11: cis-Aconitate => Citrate. Citrate <=> cis-Aconitate + H2O (R01325, EC 4.2.1.3). Catalysed by aconitate hydratase: acnA; aconitate hydratase 2 / 2-methylisocitrate dehydratase: PQ455_16050.
Step 12: Citrate => (3S)-Citryl-CoA. Reaction R01322. No gene is listed for this step.
Step 13: (3S)-Citryl-CoA => Oxaloacetate + Acetyl-CoA. Reaction R00354. No gene is listed for this step.

Further reactions:
  Acetyl-CoA => Malonyl-CoA. ATP + Acetyl-CoA + HCO3- <=> ADP + Orthophosphate + Malonyl-CoA (R00742, EC 6.4.1.2). Catalysed by acetyl-CoA carboxylase, biotin carboxylase subunit: accC (PQ455_09885); acetyl-CoA carboxylase carboxyl transferase subunit alpha: PQ455_11495; acetyl-CoA carboxylase carboxyl transferase subunit beta: accD (PQ455_08755); acetyl-CoA carboxylase biotin carboxyl carrier protein: accB (PQ455_09880).
  (S)-Methylmalonyl-CoA => (R)-Methylmalonyl-CoA. (R)-Methylmalonyl-CoA <=> (S)-Methylmalonyl-CoA (R02765, EC 5.1.99.1). Catalysed by methylmalonyl-CoA/ethylmalonyl-CoA epimerase: mce (PQ455_01300).
  (R)-Methylmalonyl-CoA <=> Succinyl-CoA (R00833, EC 5.4.99.2). Catalysed by methylmalonyl-CoA mutase: scpA (PQ455_01295).
  3-Methylfumaryl-CoA => (3S)-Citramalyl-CoA. 3-Methylfumaryl-CoA + H2O <=> (3S)-Citramalyl-CoA (R09282, EC 4.2.1.153). Catalysed by 3-methylfumaryl-CoA hydratase: PQ455_08165.
  Acetoacetyl-CoA => Acetyl-CoA. 2 Acetyl-CoA <=> CoA + Acetoacetyl-CoA (R00238, EC 2.3.1.9). Catalysed by acetyl-CoA C-acetyltransferase: PQ455_10815, PQ455_10960, PQ455_18675.
  Formate + Tetrahydrofolate => 10-Formyltetrahydrofolate. Tetrahydrofolate + Formate + ATP <=> ADP + Orthophosphate + 10-Formyltetrahydrofolate (R00943, EC 6.3.4.3). Catalysed by formate--tetrahydrofolate ligase: PQ455_05980.
  10-Formyltetrahydrofolate => 5,10-Methenyltetrahydrofolate. 5,10-Methenyltetrahydrofolate + H2O <=> 10-Formyltetrahydrofolate + H+ (R01655, EC 3.5.4.9). Catalysed by methylenetetrahydrofolate dehydrogenase (NADP+) / methenyltetrahydrofolate cyclohydrolase: folD (PQ455_17620).
  5,10-Methenyltetrahydrofolate => 5,10-Methylenetetrahydrofolate. 5,10-Methylenetetrahydrofolate + NADP+ <=> 5,10-Methenyltetrahydrofolate + NADPH (R01220, EC 1.5.1.5). Catalysed by methylenetetrahydrofolate dehydrogenase (NADP+) / methenyltetrahydrofolate cyclohydrolase: folD.
  5,10-Methylenetetrahydrofolate => 5-Methyltetrahydrofolate. 5-Methyltetrahydrofolate + NAD+ <=> 5,10-Methylenetetrahydrofolate + NADH + H+ (R07168, EC 1.5.1.54). Catalysed by methylenetetrahydrofolate reductase (NADH): metF (PQ455_03145).
  Acetate => Acetyl-CoA. ATP + Acetate + CoA <=> AMP + Diphosphate + Acetyl-CoA (R00235, EC 6.2.1.1). Catalysed by acetyl-CoA synthetase: acs (PQ455_08660), acs (PQ455_16560), PQ455_18120.
